A KEGG organism pathway
Organism: Serratia nematodiphila (Prokaryotes > Bacteria > Enterobacteria > Serratia)
Derived from the reference map by orthology, which does not show that the pathway is active here.

Reaction sequence 1:
Step 1: Phenylacetic acid => Phenylacetyl-CoA. ATP + Phenylacetic acid + CoA <=> AMP + Diphosphate + Phenylacetyl-CoA (R02539, EC 6.2.1.30). Catalysed by phenylacetate-CoA ligase: paaF (NLX84_15570).
Step 2: Phenylacetyl-CoA => 2-(1,2-Epoxy-1,2-dihydrophenyl)acetyl-CoA. Phenylacetyl-CoA + Oxygen + NADPH + H+ <=> 2-(1,2-Epoxy-1,2-dihydrophenyl)acetyl-CoA + H2O + NADP+ (R09838, EC 1.14.13.149). Catalysed by ring-1,2-phenylacetyl-CoA epoxidase subunit PaaA: paaA (NLX84_15520); ring-1,2-phenylacetyl-CoA epoxidase subunit PaaB: paaB (NLX84_15525); ring-1,2-phenylacetyl-CoA epoxidase subunit PaaC: paaC (NLX84_15530); ring-1,2-phenylacetyl-CoA epoxidase subunit PaaD: paaJ (NLX84_15535); ring-1,2-phenylacetyl-CoA epoxidase subunit PaaE: paaK (NLX84_15540).
Step 3: 2-(1,2-Epoxy-1,2-dihydrophenyl)acetyl-CoA <=> 2-Oxepin-2(3H)-ylideneacetyl-CoA (R09837, EC 5.3.3.18). Catalysed by 2-(1,2-epoxy-1,2-dihydrophenyl)acetyl-CoA isomerase: paaG (NLX84_15550).
Step 4: 2-Oxepin-2(3H)-ylideneacetyl-CoA => 3-Oxo-5,6-dehydrosuberyl-CoA semialdehyde. 2-Oxepin-2(3H)-ylideneacetyl-CoA + H2O <=> 3-Oxo-5,6-dehydrosuberyl-CoA semialdehyde (R09836, EC 3.3.2.12). Catalysed by oxepin-CoA hydrolase / 3-oxo-5,6-dehydrosuberyl-CoA semialdehyde dehydrogenase: paaZ (NLX84_15515).
Step 5: 3-Oxo-5,6-dehydrosuberyl-CoA semialdehyde => 3-Oxo-5,6-dehydrosuberyl-CoA. 3-Oxo-5,6-dehydrosuberyl-CoA semialdehyde + NADP+ + H2O <=> 3-Oxo-5,6-dehydrosuberyl-CoA + NADPH + H+ (R09820, EC 1.2.1.91). Catalysed by oxepin-CoA hydrolase / 3-oxo-5,6-dehydrosuberyl-CoA semialdehyde dehydrogenase: paaZ.
Step 6: 3-Oxo-5,6-dehydrosuberyl-CoA => 5-Carboxy-2-pentenoyl-CoA. 3-Oxo-5,6-dehydrosuberyl-CoA + CoA <=> 5-Carboxy-2-pentenoyl-CoA + Acetyl-CoA (R09839, EC 2.3.1.223). Catalysed by 3-oxo-5,6-didehydrosuberyl-CoA/3-oxoadipyl-CoA thiolase: pcaF (NLX84_15565); 2-(1,2-epoxy-1,2-dihydrophenyl)acetyl-CoA isomerase: paaG.
Step 7: 5-Carboxy-2-pentenoyl-CoA => (3S)-3-Hydroxyadipyl-CoA. 5-Carboxy-2-pentenoyl-CoA + H2O <=> (3S)-3-Hydroxyadipyl-CoA (R06942, EC 4.2.1.17). Catalysed by enoyl-CoA hydratase: NLX84_15545.
Step 8: (3S)-3-Hydroxyadipyl-CoA => 3-Oxoadipyl-CoA. (3S)-3-Hydroxyadipyl-CoA + NAD+ <=> 3-Oxoadipyl-CoA + NADH + H+ (R06941, EC 1.1.1.157). Catalysed by 3-hydroxybutyryl-CoA dehydrogenase: NLX84_02585, NLX84_08990, NLX84_15555.
Step 9: 3-Oxoadipyl-CoA => Succinyl-CoA. Succinyl-CoA + Acetyl-CoA <=> CoA + 3-Oxoadipyl-CoA (R00829, EC 2.3.1.174). Catalysed by 3-oxo-5,6-didehydrosuberyl-CoA/3-oxoadipyl-CoA thiolase: pcaF.

Further reactions:
- trans-Cinnamate => cis-3-(3-Carboxyethenyl)-3,5-cyclohexadiene-1,2-diol. trans-Cinnamate + Oxygen + NADH + H+ <=> cis-3-(3-Carboxyethenyl)-3,5-cyclohexadiene-1,2-diol + NAD+ (R06783, EC 1.14.12.19). Catalysed by 3-phenylpropionate/trans-cinnamate dioxygenase ferredoxin reductase component: NLX84_20680.
- Phenylpropanoate => cis-3-(Carboxy-ethyl)-3,5-cyclo-hexadiene-1,2-diol. Phenylpropanoate + Oxygen + NADH + H+ <=> cis-3-(Carboxy-ethyl)-3,5-cyclo-hexadiene-1,2-diol + NAD+ (R06782, EC 1.14.12.19). Catalysed by 3-phenylpropionate/trans-cinnamate dioxygenase ferredoxin reductase component: NLX84_20680.
- Phenylacetyl-CoA => Phenylacetic acid. Phenylacetyl-CoA + H2O <=> Phenylacetic acid + CoA (R09840, EC 3.1.2.-). Catalysed by acyl-CoA thioesterase: paaI (NLX84_15560).
- Phenyllactate <=> Phenylpyruvate. Phenyllactate + NAD+ <=> Phenylpyruvate + NADH + H+ (R01370, EC 1.1.1.237). Catalysed by hydroxycarboxylate dehydrogenase B: NLX84_10280.
- Phenylpyruvate <=> L-Phenylalanine. L-Phenylalanine + 2-Oxoglutarate <=> Phenylpyruvate + L-Glutamate (R00694, EC 2.6.1.1, 2.6.1.57, 2.6.1.9). Catalysed by aspartate aminotransferase: NLX84_08615; histidinol-phosphate aminotransferase: hisC (NLX84_08020); aromatic-amino-acid transaminase: NLX84_15590, NLX84_22600.
- D-Phenylalanine => Phenylpyruvate. D-Phenylalanine + H2O + Quinone <=> Phenylpyruvate + Ammonia + Hydroquinone (R01374, EC 1.4.5.1). Catalysed by D-amino-acid dehydrogenase: NLX84_13885.
- Phenylacetaldehyde <=> Phenylacetic acid. Phenylacetaldehyde + NAD+ + H2O <=> Phenylacetic acid + NADH + H+ (R02536, EC 1.2.1.39). Catalysed by phenylacetaldehyde dehydrogenase: NLX84_04600.
- L-Phenylalanine => N-Acetyl-L-phenylalanine. Acetyl-CoA + L-Phenylalanine <=> CoA + N-Acetyl-L-phenylalanine (R00693, EC 2.3.1.53). Catalysed by L-phenylalanine/L-methionine N-acetyltransferase: NLX84_23625.
- L-Phenylalanine => 2-Phenylacetamide. L-Phenylalanine + Oxygen <=> 2-Phenylacetamide + CO2 (R00698, EC 1.11.1.21). Catalysed by catalase-peroxidase: katG (NLX84_16200).
- Phenyllactate <=> Phenylpyruvate. Phenyllactate + NADP+ <=> Phenylpyruvate + NADPH + H+ (R01371, EC 1.1.1.237). Catalysed by hydroxycarboxylate dehydrogenase B: NLX84_10280.

This pathway is Phenylalanine metabolism - Serratia nematodiphila.
KEGG pathway snem00360
Class: Metabolism > Amino acid metabolism

Modules complete in this genome:
- Phenylacetate degradation, phenylaxetate => acetyl-CoA/succinyl-CoA (M00878)
